AGORA2 Photobacterium angustum S14: Thiamine metabolism
Organism: Photobacterium angustum S14
8 reactions and 8 genes.
Reactions are grouped by the subsystem they have in other AGORA2 strains.

- 5-amino-1-(5-phospho-D-ribosyl)imidazole + H2O => 4-Amino-5-hydroxymethyl-2-methylpyrimidine + glycolaldehyde + 0.5 O2 + phosphate in the cytoplasm. 4-amino-5-hydroxymethyl-2-methylpyrimidine synthetase, encoded by Photobacterium_angustum_S14__.RAST.CDS.438. MetaNetX MNXR80464.
- 4-Amino-5-hydroxymethyl-2-methylpyrimidine + ATP => 4-Amino-2-methyl-5-phosphomethylpyrimidine + ADP + H+ in the cytoplasm. hydroxymethylpyrimidine kinase (ATP) (EC 2.7.1.49), encoded by Photobacterium_angustum_S14__.RAST.CDS.1514. MetaNetX MNXR2985.
- 4-Amino-2-methyl-5-phosphomethylpyrimidine + ATP => 2-Methyl-4-amino-5-hydroxymethylpyrimidine diphosphate + ADP in the cytoplasm. phosphomethylpyrimidine kinase (EC 2.7.4.7), encoded by Photobacterium_angustum_S14__.RAST.CDS.1514. MetaNetX MNXR69768.
- 2-Methyl-4-amino-5-hydroxymethylpyrimidine diphosphate + 4-Methyl-5-(2-phosphoethyl)-thiazole + H+ => Diphosphate + Thiamin monophosphate in the cytoplasm. thiamine-phosphate diphosphorylase (EC 2.5.1.3), encoded by Photobacterium_angustum_S14__.RAST.CDS.439. MetaNetX MNXR55960.
- ATP + Thiamin monophosphate => ADP + Thiamine diphosphate in the cytoplasm. thiamine-phosphate kinase (EC 2.7.4.16), encoded by Photobacterium_angustum_S14__.RAST.CDS.960.
- 5-amino-1-(5-phospho-D-ribosyl)imidazole + H2O + NAD+ => 4-Amino-2-methyl-5-phosphomethylpyrimidine + 2 Formate + 3 H+ + NADH in the cytoplasm. 4-amino-2-methyl-5-phosphomethylpyrimidine synthetase, no gene assigned. MetaNetX MNXR68362.
- ATP + L-cysteine + 1-deoxy-D-xylulose 5-phosphate + L-tyrosine => 4-Hydroxy-benzyl alcohol + 4-Methyl-5-(2-phosphoethyl)-thiazole + L-alanine + AMP + CO2 + H2O + H+ + Diphosphate in the cytoplasm. thiazole phosphate synthesis, encoded by unknown genes and Photobacterium_angustum_S14__.RAST.CDS.440 and Photobacterium_angustum_S14__.RAST.CDS.442 and Photobacterium_angustum_S14__.RAST.CDS.441. MetaNetX MNXR69971.
- ATP + Thiamin => ADP + H+ + Thiamin monophosphate in the cytoplasm. thiamine kinase (EC 2.7.1.89), encoded by Photobacterium_angustum_S14__.RAST.CDS.1401.

Genes: Photobacterium_angustum_S14__.RAST.CDS.438, Photobacterium_angustum_S14__.RAST.CDS.1514, Photobacterium_angustum_S14__.RAST.CDS.440, Photobacterium_angustum_S14__.RAST.CDS.442, Photobacterium_angustum_S14__.RAST.CDS.441, Photobacterium_angustum_S14__.RAST.CDS.1401, Photobacterium_angustum_S14__.RAST.CDS.960, Photobacterium_angustum_S14__.RAST.CDS.439